Pathway: RNA polymerase - Pantoea phytobeneficialis
KEGG pathway ppho03020
Organism: Pantoea phytobeneficialis (Prokaryotes > Bacteria > Enterobacteria > Pantoea)
Derived from the reference map by orthology, which does not show that the pathway is active here.
Class: Genetic Information Processing > Transcription

[Genes]
* rpoB (CTZ24_01155): DNA-directed RNA polymerase subunit beta [K03043; EC 2.7.7.6]
* rpoC (CTZ24_01160): DNA-directed RNA polymerase subunit beta' [K03046; EC 2.7.7.6]
* CTZ24_18415: DNA-directed RNA polymerase subunit alpha [K03040; EC 2.7.7.6]
* CTZ24_19970: DNA-directed RNA polymerase subunit omega [K03060; EC 2.7.7.6]
